Protein ubiquitination in Dracunculus medinensis

Class: Protein modification. Proteins placed by automatic annotation (unreviewed entries).

Other members. Genes: DME_LOCUS4646 (A0A0N4U131), DME_LOCUS6090 (A0A0N4U4L3), DME_LOCUS6251 (A0A0N4U4Z5), DME_LOCUS6263 (A0A0N4U506), DME_LOCUS6410 (A0A0N4U5D3), DME_LOCUS7159 (A0A0N4U7N0), DME_LOCUS7389 (A0A0N4U878), DME_LOCUS8361 (A0A0N4UBA9), DME_LOCUS8465 (A0A0N4UBK0), DME_LOCUS9338 (A0A0N4UEE4), DME_LOCUS963 (A0A0N4UF32), DME_LOCUS9556 (A0A0N4UG46), DME_LOCUS9558 (A0A0N4UG48), DME_LOCUS1879 (A0A0N4UJ06), DME_LOCUS2157 (A0A0N4UK13), DME_LOCUS2158 (A0A0N4UK14), DME_LOCUS10339 (A0A0N4UKP6), DME_LOCUS2548 (A0A0N4ULF9), DME_LOCUS3146 (A0A0N4UNG8), DME_LOCUS3312 (A0A0N4UP16), DME_LOCUS6022 (A0A158Q352), DME_LOCUS1957 (A0A158Q5M3), DME_LOCUS10573 (A0A158Q645), DME_LOCUS6253 (A0A3P7PPC7), DME_LOCUS64 (A0A3P7Q3Z4), DME_LOCUS2550 (A0A3P7QBK3), DME_LOCUS6264 (A0A3P7QJL3), DME_LOCUS2259 (A0A3P7SBY0)
